Organism: Lolium perenne
Source: MapMan bin assignment (PLAZA 5.0)

Sensor protein (1):
V3.Lp_chr4_0G5180

Sensor protein (1):
V3.Lp_chr4_0G21912

Transcriptional coactivator (1):
V3.Lp_chr3_0G19758

MapMan bin: External stimuli response > temperature > sensing and signalling
Identifier: 26.4.1
Parent bin: External stimuli response > temperature
Child terms with annotated genes: External stimuli response > temperature > sensing and signalling > temperature sensor protein (CNGC2) (1); External stimuli response > temperature > sensing and signalling > temperature sensor protein (PHY-B) (1); External stimuli response > temperature > sensing and signalling > transcriptional coactivator (HEMERA) (1)
